Organism: Streptomyces broussonetiae. Proteins placed by automatic annotation (unreviewed entries).

Other members. Genes: GQF42_31995 (A0A6I6N7C6)

Pathway: L-ascorbate biosynthesis (cofactor biosynthesis) in Streptomyces broussonetiae.
